RNA degradation - Methylomonas denitrificans
KEGG pathway mdn03018
Organism: Methylomonas denitrificans (Prokaryotes > Bacteria > other Gammaproteobacteria > Methylomonas)
Genes are placed on KEGG's reference pathway by orthology. The organism may not use every step.
Class: Genetic Information Processing > Folding, sorting and degradation

Genes:
- JT25_017260: RNA pyrophosphohydrolase [K08311; EC 3.6.1.-]
- JT25_006935: ribonuclease E [K08300; EC 3.1.26.12]
- JT25_011725: RNA helicase [K03732; EC 5.6.2.7]
- eno (JT25_015900): enolase [K01689; EC 4.2.1.11]
- JT25_017370: polyribonucleotide nucleotidyltransferase [K00962; EC 2.7.7.8]
- JT25_002415: ATP-dependent RNA helicase RhlE [K11927; EC 5.6.2.7]
- JT25_004625: ATP-dependent RNA helicase RhlE [K11927; EC 5.6.2.7]
- JT25_000990: ribonuclease R [K12573; EC 3.1.13.1]
- JT25_021635: RNA helicase [K05592; EC 5.6.2.7]
- JT25_013810: recombinase RecQ [K03654; EC 5.6.2.4]
- JT25_015570: ATP-dependent DNA helicase RecQ [K03654; EC 5.6.2.4]
- rho (JT25_011735): transcription termination factor Rho [K03628]
- dnaK (JT25_004655): molecular chaperone DnaK [K04043]
- groEL (JT25_006385): molecular chaperone GroEL [K04077; EC 5.6.1.7]
- JT25_017080: RNA chaperone Hfq [K03666]
- JT25_022205: RNA degradosome polyphosphate kinase [K00937; EC 2.7.4.1]
- JT25_017825: polyphosphate kinase [K22468; EC 2.7.4.34]
- JT25_009380: poly(A) polymerase [K00970; EC 2.7.7.19]
